Organism: Marivirga tractuosa DSM 4126. Proteins placed by automatic annotation (unreviewed entries).

Member: beta-ketoacyl-[acyl-carrier-protein] synthase III (EC 2.3.1.180). Genes: fabH (Ftrac_0753, E4TS04), fabH (Ftrac_3199, E4TVA8)
  malonyl-[ACP] + acetyl-CoA + H(+) = 3-oxobutanoyl-[ACP] + CO2 + CoA [RHEA:12080]
Member: 3-oxoacyl-[acyl-carrier-protein] reductase (EC 1.1.1.100). Genes: Ftrac_3320 (E4TL17)
  a (3R)-hydroxyacyl-[ACP] + NADP(+) = a 3-oxoacyl-[ACP] + NADPH + H(+) [RHEA:17397]
Member: beta-ketoacyl-[acyl-carrier-protein] synthase I (EC 2.3.1.41); beta-ketoacyl-[acyl-carrier-protein] synthase II (EC 2.3.1.179). Genes: Ftrac_1172 (E4TVQ4)
  a fatty acyl-[ACP] + malonyl-[ACP] + H(+) = a 3-oxoacyl-[ACP] + holo-[ACP] + CO2 [RHEA:22836]
  (9Z)-hexadecenoyl-[ACP] + malonyl-[ACP] + H(+) = 3-oxo-(11Z)-octadecenoyl-[ACP] + holo-[ACP] + CO2 [RHEA:55040]
Other members. Genes: acpP (Ftrac_1847, E4TSM5), Ftrac_3201 (E4TVB0), acpP (Ftrac_1173, E4TVQ5)

Pathway: fatty acid biosynthesis (lipid metabolism) in Marivirga tractuosa DSM 4126.
